A KEGG organism pathway
Organism: Borrelia finlandensis (Prokaryotes > Bacteria > Spirochaetota > Borreliella)
Derived from the reference map by orthology, which does not show that the pathway is active here.

Reactions
Thiamin monophosphate => Thiamine. Thiamin monophosphate + H2O <=> Thiamine + Orthophosphate (R02135, EC 3.1.3.100). Catalysed by ribosome biogenesis GTPase / thiamine phosphate phosphatase: rsgA (QIA19_01020).
Thiamin diphosphate => Thiamin monophosphate. Thiamin diphosphate + H2O <=> Thiamin monophosphate + Orthophosphate (R00615, EC 3.6.1.-). Catalysed by ribosome biogenesis GTPase / thiamine phosphate phosphatase: rsgA.
Thiamin diphosphate => Thiamin triphosphate. Thiamin diphosphate + ADP <=> Thiamin triphosphate + AMP (R11319, EC 2.7.4.3). Catalysed by adenylate kinase: QIA19_02585.

The pathway described above: Thiamine metabolism - Borrelia finlandensis
KEGG pathway bff00730
Class: Metabolism > Metabolism of cofactors and vitamins
